DTTP biosynthesis in Pyronema omphalodes CBS 100304

Class: Pyrimidine metabolism. Proteins placed by automatic annotation (unreviewed entries).

Member: thymidylate synthase (EC 2.1.1.45). Genes: PCON_02997 (U4LP56)
  dUMP + (6R)-5,10-methylene-5,6,7,8-tetrahydrofolate = 7,8-dihydrofolate + dTMP [RHEA:12104]
